Retinol metabolism - Myotis davidii (David's myotis)
KEGG pathway myd00830
Organism: Myotis davidii (David's myotis) (Eukaryotes > Animals > Mammals > Chiroptera)
The steps and any description are KEGG's general ones. This genome's genes are matched to them by orthology.
Class: Metabolism > Metabolism of cofactors and vitamins

## Reactions
beta-Carotene => Retinal. beta-Carotene + Oxygen <=> 2 Retinal (R00032, EC 1.13.11.63). Catalysed by beta-carotene 15,15'-dioxygenase: BCO1 (102771959).
Retinal => Retinoate. Retinal + NAD+ + H2O <=> Retinoate + NADH + H+ (R02123, EC 1.2.1.36). Catalysed by retinal dehydrogenase: ALDH1A2 (102755098), ALDH1A3 (102758582), ALDH1A1 (102769215).
Retinoate => all-trans-Retinoyl-beta-glucuronide. Retinoate + UDP-glucuronate <=> all-trans-Retinoyl-beta-glucuronide + UDP (R02902, EC 2.4.1.17). Catalysed by glucuronosyltransferase: 102756325, 102756857, 102757379, 102757949, 102769828, 102770344, 102770918, 102771493, UGT1A1 (102772667).
Retinoate => all-trans-18-Hydroxyretinoic acid. Retinoate + [Reduced NADPH---hemoprotein reductase] + Oxygen <=> all-trans-18-Hydroxyretinoic acid + [Oxidized NADPH---hemoprotein reductase] + H2O (R08390, EC 1.14.14.1, 1.14.14.-). Catalysed by cytochrome P450 family 1 subfamily A1: 102762200; cytochrome P450 family 2 subfamily B: 102751643; cytochrome P450 family 2 subfamily C: 102757298, 102761651; cytochrome P450 family 3 subfamily A: 102756525, 102762686; long-chain fatty acid omega-monooxygenase: 102774956; cytochrome P450 family 26 subfamily A: 102757095; cytochrome P450 family 26 subfamily B: 102763747; cytochrome P450 family 26 subfamily C: 102765165.
Retinoate => all-trans-5,6-Epoxyretinoic acid. Retinoate + NADPH + H+ + Oxygen <=> all-trans-5,6-Epoxyretinoic acid + NADP+ + H2O (R08391, EC 1.14.14.1). Catalysed by cytochrome P450 family 2 subfamily B: 102751643; cytochrome P450 family 2 subfamily S1: 102753528; cytochrome P450 family 3 subfamily A: 102756525, 102762686.
Retinoate => all-trans-4-Hydroxyretinoic acid. Retinoate + [Reduced NADPH---hemoprotein reductase] + Oxygen <=> all-trans-4-Hydroxyretinoic acid + [Oxidized NADPH---hemoprotein reductase] + H2O (R08392, EC 1.14.14.1, 1.14.14.-). Catalysed by cytochrome P450 family 1 subfamily A1: 102762200; cytochrome P450 family 1 subfamily A2: 102761918; cytochrome P450 family 2 subfamily B: 102751643; cytochrome P450 family 2 subfamily C: 102757298, 102761651; cytochrome P450 family 2 subfamily S1: 102753528; cytochrome P450 family 3 subfamily A: 102756525, 102762686; cytochrome P450 family 26 subfamily A: 102757095; cytochrome P450 family 26 subfamily B: 102763747; cytochrome P450 family 26 subfamily C: 102765165.
Retinal => Retinoate. Retinal + Oxygen + H2O <=> Retinoate + Hydrogen peroxide (R02125, EC 1.2.3.1). Catalysed by aldehyde oxidase: AOX1 (102755298), 102771691.
11-cis-Retinal <=> 11-cis-Retinol. 11-cis-Retinol + NAD+ <=> 11-cis-Retinal + NADH + H+ (R03048, EC 1.1.1.315, 1.1.1.-). Catalysed by 11-cis-retinol dehydrogenase / 3alpha-hydroxysteroid dehydrogenase: RDH5 (102752637); retinol dehydrogenase 10: RDH10 (102760362).
11-cis-Retinol => 11-cis-Retinyl palmitate. Palmitoyl-CoA + 11-cis-Retinol <=> CoA + 11-cis-Retinyl palmitate (R08381, EC 2.3.1.76). Catalysed by diacylglycerol O-acyltransferase 1: DGAT1 (102769363).
11-cis-Retinol => 11-cis-Retinyl palmitate. Palmitoylphosphatidylcholine + 11-cis-Retinol <=> 11-cis-Retinyl palmitate + 2-Acyl-sn-glycero-3-phosphocholine (R08389, EC 2.3.1.135). Catalysed by phosphatidylcholine-retinol O-acyltransferase: LRAT (102758952).
11-cis-Retinal <=> 11-cis-Retinol. 11-cis-Retinol + NADP+ <=> 11-cis-Retinal + NADPH + H+ (R08380, EC 1.1.1.-). Catalysed by retinol dehydrogenase 10: RDH10; retinol dehydrogenase 11: RDH11 (102765110).
9-cis-Retinol <=> 9-cis-Retinal. 9-cis-Retinol + NAD+ <=> 9-cis-Retinal + NADH + H+ (R08382, EC 1.1.1.315). Catalysed by 11-cis-retinol dehydrogenase / 3alpha-hydroxysteroid dehydrogenase: RDH5.
9-cis-Retinal => 9-cis-Retinoic acid. 9-cis-Retinal + Oxygen + H2O <=> 9-cis-Retinoic acid + Hydrogen peroxide (R08384, EC 1.2.3.1). Catalysed by aldehyde oxidase: AOX1, 102771691.
9-cis-Retinal => 9-cis-Retinoic acid. 9-cis-Retinal + NAD+ + H2O <=> 9-cis-Retinoic acid + NADH + H+ (R08385, EC 1.2.1.36). Catalysed by retinal dehydrogenase: ALDH1A2, ALDH1A3, ALDH1A1.
9-cis-Retinol <=> 9-cis-Retinal. 9-cis-Retinol + NADP+ <=> 9-cis-Retinal + NADPH + H+ (R08383, EC 1.1.1.-). Catalysed by dehydrogenase/reductase SDR family member 4: 102772479; retinol dehydrogenase 11: RDH11; retinol dehydrogenase 12: RDH12 (102764631).
Retinol <=> Retinal. Retinol + NAD+ <=> Retinal + NADH + H+ (R02124, EC 1.1.1.1, 1.1.1.105). Catalysed by S-(hydroxymethyl)glutathione dehydrogenase / alcohol dehydrogenase: ADH5 (102752786); retinol dehydrogenase / 3alpha-hydroxysteroid dehydrogenase: DHRS9 (102763221); alcohol dehydrogenase 1/7: ADH7 (102757174), 102757746; alcohol dehydrogenase 6: ADH6 (102752210); alcohol dehydrogenase 4: ADH4 (102752501), 102758302; all-trans-retinol dehydrogenase (NAD+): SDR16C5 (102753241); dehydrogenase/reductase SDR family member 7C: DHRS7C (102766911).
Retinol => Retinyl ester. Acyl-CoA + Retinol <=> CoA + Retinyl ester (R02366, EC 2.3.1.76). Catalysed by diacylglycerol O-acyltransferase 1: DGAT1; diacylglycerol O-acyltransferase 2-like protein 4: AWAT2 (102760049).
Retinyl ester => Retinol. Retinyl palmitate + H2O <=> Retinol + Hexadecanoic acid (R02368, EC 3.1.1.-). Catalysed by patatin-like phospholipase domain-containing protein 4: PNPLA4 (102774568).
Retinol <=> Retinyl palmitate. Palmitoyl-CoA + Retinol <=> CoA + Retinyl palmitate (R02367, EC 2.3.1.76). Catalysed by diacylglycerol O-acyltransferase 1: DGAT1; diacylglycerol O-acyltransferase 2-like protein 4: AWAT2.
Retinol => all-trans-13,14-Dihydroretinol. all-trans-13,14-Dihydroretinol + Acceptor <=> Retinol + Reduced acceptor (R07163, EC 1.3.99.23). Catalysed by all-trans-retinol 13,14-reductase: RETSAT (102764075).
Retinol <=> Retinal. Retinol + NADP+ <=> Retinal + NADPH + H+ (R08379, EC 1.1.1.300, 1.1.1.-). Catalysed by short-chain dehydrogenase/reductase 3: DHRS3 (102762827); dehydrogenase/reductase SDR family member 4: 102772479; retinol dehydrogenase 8: RDH8 (102765883); retinol dehydrogenase 10: RDH10; retinol dehydrogenase 11: RDH11; retinol dehydrogenase 12: RDH12; retinol dehydrogenase 13: RDH13 (102756510).
Retinol => Retinyl ester. Phosphatidylcholine + Retinol <=> 2-Acyl-sn-glycero-3-phosphocholine + Retinyl ester (R08387, EC 2.3.1.135). Catalysed by phosphatidylcholine-retinol O-acyltransferase: LRAT.
Retinyl ester => 11-cis-Retinol. Retinyl ester + H2O <=> 11-cis-Retinol + Fatty acid (R08388, EC 3.1.1.64). Catalysed by retinoid isomerohydrolase / lutein isomerase: RPE65 (102757349).
